Tetrahydrofolate interconversion in Aneurinibacillus migulanus

Class: One-carbon metabolism. Proteins placed by automatic annotation (unreviewed entries).

Member: glycine hydroxymethyltransferase (EC 2.1.2.1). Genes: glyA (AF333_21115, A0A0D1VZC1), glyA (AF333_02345, A0A0D1W1K5), glyA (AF333_14305, A0A0D1Y3G2), glyA (AF333_18040, A0A0M0H5S9)
  (6R)-5,10-methylene-5,6,7,8-tetrahydrofolate + glycine + H2O = (6S)-5,6,7,8-tetrahydrofolate + L-serine [RHEA:15481]
Member: methylenetetrahydrofolate dehydrogenase (NADP(+)) (EC 1.5.1.5); methenyltetrahydrofolate cyclohydrolase (EC 3.5.4.9). Genes: folD (AF333_09085, A0A0D1WB53)
  (6R)-5,10-methylene-5,6,7,8-tetrahydrofolate + NADP(+) = (6R)-5,10-methenyltetrahydrofolate + NADPH [RHEA:22812]
  (6R)-5,10-methenyltetrahydrofolate + H2O = (6R)-10-formyltetrahydrofolate + H(+) [RHEA:23700]
Other members. Genes: AF333_03835 (A0A0D1VZQ1)
